Type II secretion/Type IV pili in Candidatus Sumerlaea chitinivorans

Genome GCA_003290465.1 (Other_Bacteria); 14 of 27 orthologous groups present.

- FimT, Type IV pilus assembly protein FimT or FimU (COG4970): BRCON_1637 (AXA36414.1, 201 aa)
- GspD, Type II/type III secretion systems/type IV pilus secretin GspD/PulD/PilQ/YscC/InvG/EscC/HrcC,GspD/ SctC family (COG1450): BRCON_1160 (AXA35937.1, 1493 aa), BRCON_1644 (AXA36421.1, 930 aa), BRCON_1719 (AXA36496.1, 626 aa)
- GspE, Type II secretion system/type IV pilus assembly ATPase GspE/PulE/PilB (COG2804): BRCON_0549 (AXA35326.1, 562 aa), BRCON_0837 (AXA35614.1, 853 aa), BRCON_1100 (AXA35877.1, 421 aa), BRCON_1167 (AXA35944.1, 592 aa), BRCON_1200 (AXA35977.1, 325 aa), BRCON_1270 (AXA36047.1, 751 aa), BRCON_1635 (AXA36412.1, 574 aa), BRCON_1758 (AXA36535.1, 658 aa), BRCON_1913 (AXA36690.1, 723 aa), BRCON_2723 (AXA37465.1, 438 aa)
- GspF, Type II secretion system/type IV pilus membrane platform protein GspF/PulF/PilC (COG1459): BRCON_0927 (AXA35704.1, 411 aa), BRCON_1098 (AXA35875.1, 344 aa), BRCON_1099 (AXA35876.1, 415 aa), BRCON_1101 (AXA35878.1, 350 aa), BRCON_1102 (AXA35879.1, 407 aa), BRCON_1269 (AXA36046.1, 400 aa), BRCON_1592 (AXA36369.1, 386 aa), BRCON_1636 (AXA36413.1, 406 aa)
- GspL, Type II secretion system/type IV pilus alignment protein GspL/PulL/PilM (COG4972): BRCON_1162 (AXA35939.1, 661 aa), BRCON_1641 (AXA36418.1, 575 aa), BRCON_1723 (AXA36500.1, 387 aa)
- GspM, Type II secretion system/type IV pilus alignment protein GspM/PulM/PilN (COG3166): BRCON_1641 (AXA36418.1, 575 aa)
- GspO, Type II secretion system/type IV prepilin peptidase GspO/PulO/PilD (COG1989): BRCON_0900 (AXA35677.1, 438 aa)
- GspO, Type II secretion system/type IV prepilin peptidase GspO/PulO/PilD (COG2165): BRCON_0286 (AXA35063.1, 232 aa), BRCON_0950 (AXA35727.1, 156 aa), BRCON_1203 (AXA35980.1, 204 aa), BRCON_1331 (AXA36108.1, 216 aa), BRCON_1638 (AXA36415.1, 177 aa), BRCON_1673 (AXA36450.1, 188 aa), BRCON_1708 (AXA36485.1, 245 aa), BRCON_1709 (AXA36486.1, 254 aa), BRCON_1805 (AXA36582.1, 227 aa), BRCON_2708 (AXA37450.1, 212 aa)
- PulJ, Type II secretion system protein PulJ/XcpW (COG4795): BRCON_1469 (AXA36246.1, 324 aa)
- PilO, Type II secretion system/type IV pilus alignment protein PilO (COG3167): BRCON_1721 (AXA36498.1, 191 aa)
- PilE, Type IV pilus minor pilin/pseudopilin PilE (COG4968): BRCON_0535 (AXA35312.1, 204 aa), BRCON_1707 (AXA36484.1, 267 aa), BRCON_1710 (AXA36487.1, 212 aa), BRCON_1874 (AXA36651.1, 213 aa), BRCON_2564 (AXA37306.1, 216 aa), BRCON_2598 (AXA37340.1, 194 aa), BRCON_2754 (AXA37496.1, 244 aa)
- PilF, Type IV pilus assembly pilotin PilF, contains TPR repeats (COG3063): BRCON_0175 (AXA34952.1, 636 aa), BRCON_0208 (AXA34985.1, 583 aa), BRCON_1188 (AXA35965.1, 710 aa), BRCON_1531 (AXA36308.1, 652 aa), BRCON_1619 (AXA36396.1, 647 aa), BRCON_1922 (AXA36699.1, 556 aa), BRCON_1931 (AXA36708.1, 389 aa), BRCON_2050 (AXA36827.1, 500 aa), BRCON_2617 (AXA37359.1, 477 aa)
- PilT, Type IV pilus retraction ATPase PilT/PilU (COG2805): BRCON_0546 (AXA35323.1, 351 aa), BRCON_0820 (AXA35597.1, 366 aa), BRCON_1401 (AXA36178.1, 406 aa), BRCON_1590 (AXA36367.1, 362 aa), BRCON_1655 (AXA36432.1, 370 aa), BRCON_2211 (AXA36988.1, 353 aa), BRCON_2461 (AXA37231.1, 115 aa), BRCON_2724 (AXA37466.1, 406 aa), BRCON_2731 (AXA37473.1, 371 aa)
- PilV, Type IV pilus minor pilin/pseudopilin PilV (COG4967): BRCON_1273 (AXA36050.1, 143 aa), BRCON_1468 (AXA36245.1, 144 aa), BRCON_2290 (AXA37067.1, 169 aa)
Not found in this genome: EpsS (COG6003), GspC (COG3031), GspN (COG6001), GspS (COG6002), ComE (COG4796), FimV (COG3170), PilA (COG4969), PilJ (COG6004), PilW (COG4966), PilX (COG4726), PilY1 (COG3419), PilX2 (COG6006), PilY2 (COG6005)
